Pathway: Nicotinate and nicotinamide metabolism - Rickettsia rhipicephali
KEGG pathway rre00760
Organism: Rickettsia rhipicephali (Prokaryotes > Bacteria > Alphaproteobacteria > Rickettsia)
The steps and any description are KEGG's general ones. This genome's genes are matched to them by orthology.
Class: Metabolism > Metabolism of cofactors and vitamins

[Reactions]
  NAD+ => NADP+. ATP + NAD+ <=> ADP + NADP+ (R00104, EC 2.7.1.23). Catalysed by NAD+ kinase: ppnK (MCC_03980).
  NAD+ <=> NADP+. NADPH + NAD+ + H+ <=> NADP+ + NADH + H+ (R13176, EC 7.1.1.1). Catalysed by proton-translocating NAD(P)+ transhydrogenase subunit beta: MCC_01130.
